Organism: Spiribacter salinus M19-40, genome GCF_000319575.2 (Gammaproteobacteria); 2 of 7 orthologous groups of one pathway present.

- RidA, Enamine deaminase RidA (COG0251; EC 3.5.99.10): SPISAL_RS01460 (WP_016352698.1, 130 aa)
  (1) 2-iminobutanoate + H2O = 2-oxobutanoate + NH4(+). (2) 2-iminopropanoate + H2O = pyruvate + NH4(+)
- YdfG, 3-hydroxy acid dehydrogenase (COG4221; 1.1.1.298;EC 1.1.1.381): SPISAL_RS00510 (WP_016352511.1, 249 aa), SPISAL_RS01695 (WP_016352745.1, 258 aa), SPISAL_RS03535 (WP_016353096.1, 256 aa), SPISAL_RS04110 (WP_016353205.1, 246 aa)
  3-hydroxypropanoate + NADP(+) = 3-oxopropanoate + NADPH + H(+); L-allo-threonine + NADP(+) = aminoacetone + CO2 + NADPH
Not found in this genome: SsuD (COG2141), PncA (COG1335), NfnB (COG0778), RutF (COG1853), UraA (COG2233)

Pathway or system: Pyrimidine degradation.
